AGORA2 Enterococcus faecalis KB1: Aminosugar metabolism
Organism: Enterococcus faecalis KB1
12 reactions and 15 genes.

1. N-Acetylglucosamine Kinase, EC 2.7.1.59
   N-acetyl-D-glucosamine + ATP => N-acetyl-D-glucosamine 6-phosphate(2-) + ADP + H+  (cytosol)

2. N-Acetylglucosamine-6-Phosphate Deacetylase, EC 3.5.1.25
   N-acetyl-D-glucosamine 6-phosphate(2-) + H2O => Acetate + D-Glucosamine 6-phosphate  (cytosol)
   Genes: Enterococcus_faecalis_KB1__.RAST.CDS.106 or Enterococcus_faecalis_KB1__.RAST.CDS.1791

3. Glucosamine-6-Phosphate Deaminase, EC 3.5.99.6
   D-Glucosamine 6-phosphate + H2O => D-Fructose 6-phosphate + Ammonium  (cytosol)
   Genes: Enterococcus_faecalis_KB1__.RAST.CDS.1016 or Enterococcus_faecalis_KB1__.RAST.CDS.1031

4. Glutamine-Fructose-6-Phosphate Transaminase, EC 2.6.1.16
   D-Fructose 6-phosphate + L-glutamine => D-Glucosamine 6-phosphate + L-glutamate  (cytosol)
   Genes: Enterococcus_faecalis_KB1__.RAST.CDS.2339

5. N-acetylmannosamine 6-phosphate epimerase, EC 5.1.3.9
   N-acetyl-D-mannosamine 6-phosphate(2-) <=> N-acetyl-D-glucosamine 6-phosphate(2-)  (cytosol)
   Genes: Enterococcus_faecalis_KB1__.RAST.CDS.505

6. UDP-N-Acetylglucosamine Diphosphorylase, EC 2.7.7.23
   N-Acetyl-D-glucosamine 1-phosphate + H+ + UTP => Diphosphate + UDP-N-acetyl-alpha-D-glucosamine(2-)  (cytosol)
   Genes: Enterococcus_faecalis_KB1__.RAST.CDS.430 and Enterococcus_faecalis_KB1__.RAST.CDS.430

7. UDP-N-acetylglucosamine 2-epimerase, EC 5.1.3.14
   UDP-N-acetyl-alpha-D-glucosamine(2-) <=> UDP-N-acetyl-D-mannosamine  (cytosol)
   Genes: Enterococcus_faecalis_KB1__.RAST.CDS.2853

8. beta-1,4-N-acetylmannosaminyltransferase, EC 2.4.1.187
   UDP-N-acetyl-D-mannosamine + Undecaprenyl diphospho N-acetyl-glucosamine <=> N-Acetyl-beta-D-mannosaminyl-1,4-N-acetyl-D- glucosaminyldiphosphoundecaprenol + H+ + UDP  (cytosol)
   Genes: Enterococcus_faecalis_KB1__.RAST.CDS.1650

9. UDP-N-acetyl-D-glucosamine 2-epimerase (Hydrolysis), EC 3.2.1.183, 5.1.3.14, 5.1.3.7
   H2O + UDP-N-acetyl-alpha-D-glucosamine(2-) <=> N-acetyl-D-mannosamine + H+ + UDP  (cytosol)
   Genes: Enterococcus_faecalis_KB1__.RAST.CDS.2853

10. UDP-N-Acetylglucosamine 4-Epimerase, EC 5.1.3.7
   UDP-N-acetyl-alpha-D-glucosamine(2-) <=> UDP-N-acetyl-D-galactosamine(2-)  (cytosol)
   Genes: Enterococcus_faecalis_KB1__.RAST.CDS.2354 or Enterococcus_faecalis_KB1__.RAST.CDS.1545 or Enterococcus_faecalis_KB1__.RAST.CDS.749

11. UDP-N-acetylglucosamine 1-carboxyvinyltransferase (EC 2.5.1.7)
   Phosphoenolpyruvate + UDP-N-acetyl-alpha-D-glucosamine(2-) <=> phosphate + UDP-N-acetyl-3-O-(1-carboxyvinyl)-D-glucosamine  (cytosol)
   Genes: Enterococcus_faecalis_KB1__.RAST.CDS.2732 or Enterococcus_faecalis_KB1__.RAST.CDS.1646

12. UDPgalactopyranose mutase, EC 5.4.99.9
   UDP-D-galactose(2-) => UDP-D-galacto-1,4-furanose  (cytosol)
   Genes: Enterococcus_faecalis_KB1__.RAST.CDS.2804

Genes: Enterococcus_faecalis_KB1__.RAST.CDS.106, Enterococcus_faecalis_KB1__.RAST.CDS.1791, Enterococcus_faecalis_KB1__.RAST.CDS.505, Enterococcus_faecalis_KB1__.RAST.CDS.1016, Enterococcus_faecalis_KB1__.RAST.CDS.1031, Enterococcus_faecalis_KB1__.RAST.CDS.2339, Enterococcus_faecalis_KB1__.RAST.CDS.1650, Enterococcus_faecalis_KB1__.RAST.CDS.2853, Enterococcus_faecalis_KB1__.RAST.CDS.2354, Enterococcus_faecalis_KB1__.RAST.CDS.1545, Enterococcus_faecalis_KB1__.RAST.CDS.749, Enterococcus_faecalis_KB1__.RAST.CDS.2732, Enterococcus_faecalis_KB1__.RAST.CDS.1646, Enterococcus_faecalis_KB1__.RAST.CDS.430, Enterococcus_faecalis_KB1__.RAST.CDS.2804